One subsystem of KBase model GCF_000585495.1, a genome-scale metabolic model of Thermococcus nautili: 24 reactions and 8 genes.
The model file names no subsystems; reactions are grouped by the subsystem or pathway that their identifiers have in BiGG, VMH, KEGG or MetaCyc, so a group may be only a fragment of its pathway.

1. ATP:cob(I)yrinic acid-a,c-diamide Cobeta-adenosyltransferase, EC 2.5.1.17
   ATP + H+ + Cob(I)yrinate diamide <=> Triphosphate + Adenosyl cobyrinate diamide  (cytosol)
   Genes: cobO [BD01_RS07505]
   KEGG R05220

2. ATP:cobinamide Cobeta-adenosyltransferase, EC 2.5.1.17
   ATP + H+ + Cobinamide <=> Triphosphate + Adenosyl cobinamide  (cytosol)
   Genes: cobO [BD01_RS07505]
   KEGG R07268

3. adenosylcobinamide amidohydrolase, EC 3.5.1.90
   1-Aminopropan-2-ol + Adenosylcobyric acid <=> H2O + Adenosyl cobinamide  (cytosol)
   Genes: BD01_RS02850
   KEGG R05226

4. adenosylcobyric acid:(R)-1-aminopropan-2-ol ligase (ADP-forming), EC 6.3.1.10
   ATP + 1-Aminopropan-2-ol + Adenosylcobyric acid <=> ADP + Phosphate + H+ + Adenosyl cobinamide  (cytosol)
   Genes: cbiB [BD01_RS02775]
   KEGG R07302

5. Adenosyl cobinamide kinase, EC 2.7.1.156
   ATP + Adenosyl cobinamide => ADP + H+ + Adenosyl cobinamide phosphate  (cytosol)
   KEGG R05221

6. adenosylcobyric acid:(R)-1-aminopropan-2-yl phosphate ligase, EC 6.3.1.10
   ATP + (R)-1-Aminopropan-2-yl phosphate + Adenosylcobyric acid <=> ADP + Phosphate + H+ + Adenosyl cobinamide phosphate  (cytosol)
   Genes: cbiB [BD01_RS02775]
   KEGG R06529

7. Adenosyl cobinamide phosphate guanyltransferase, EC 2.7.7.62
   GTP + Adenosyl cobinamide phosphate => PPi + H+ + Adenosylcobinamide-GDP  (cytosol)
   KEGG R05222

8. Adenosylcobalamin 5'-phosphate synthase, EC 2.7.8.26
   alpha-Ribazole + Adenosylcobinamide-GDP <=> H+ + GMP + Calomide  (cytosol)
   Genes: cobS [BD01_RS02805]
   KEGG R05223

9. adenosylcobyric acid synthase (glutamine-hydrolysing), EC 6.3.5.10
   4 H2O + 4 ATP + 4 L-Glutamine + Adenosyl cobyrinate diamide <=> 4 ADP + 4 Phosphate + 4 L-Glutamate + 4 H+ + Adenosylcobyric acid  (cytosol)
   Genes: BD01_RS02830
   KEGG R05225

10. L-Glutamate:tRNA(Glu) ligase (AMP-forming), EC 6.1.1.17, 6.1.1.24
   ATP + L-Glutamate + tRNA-Glu => PPi + AMP + H+ + L-Glutamyl-tRNA-Glu  (cytosol)
   Genes: BD01_RS00145
   KEGG R05578

11. L-glutamate-semialdehyde: NADP+ oxidoreductase(L-glutamyl-tRNA(Glu)-forming), EC 1.2.1.70
   NADPH + H+ + L-Glutamyl-tRNA-Glu => NADP + L-Glutamate1-semialdehyde + tRNA-Glu  (cytosol)
   KEGG R04109

12. (S)-4-Amino-5-oxopentanoate 4,5-aminomutase, EC 5.4.3.8
   L-Glutamate1-semialdehyde => 5-Aminolevulinate  (cytosol)
   KEGG R02272

13. 5-aminolevulinate hydro-lyase (adding 5-aminolevulinate and cyclizing; porphobilinogen-forming), EC 4.2.1.24
   2 5-Aminolevulinate => 2 H2O + H+ + Porphobilinogen  (cytosol)
   KEGG R00036

14. porphobilinogen:(4-[2-carboxyethyl]-3-[carboxymethyl]pyrrol-2-yl)methyltransferase (hydrolysing), EC 2.5.1.61, 4.3.1.8
   H2O + 4 Porphobilinogen => 4 NH3 + Hydroxymethylbilane  (cytosol)
   KEGG R00084

15. Hydroxymethylbilane hydro-lyase(cyclizing), EC 4.2.1.75
   Hydroxymethylbilane => H2O + UroporphyrinogenIII  (cytosol)
   KEGG R03165

16. Uroporphyrinogen-III carboxy-lyase, EC 4.1.1.37
   4 H+ + UroporphyrinogenIII => 4 CO2 + CoproporphyrinogenIII  (cytosol)
   KEGG R03197

17. S-Adenosyl-L-methionine:uroporphyrin-III C-methyltransferase, EC 2.1.1.107
   2 S-Adenosyl-L-methionine + UroporphyrinogenIII => 2 S-Adenosyl-homocysteine + H+ + Precorrin 2  (cytosol)
   KEGG R03194

18. S-Adenosyl-L-methionine:uroporphyrin-III C-methyltransferase, EC 1.3.1.76
   NAD + Precorrin 2 => NADH + 2 H+ + Sirohydrochlorin  (cytosol)
   KEGG R03947

19. S-Adenosyl-L-methionine:uroporphyrin-III C-methyltransferase, EC 4.99.1.4
   Sirohydrochlorin + Fe2+ => 2 H+ + Siroheme  (cytosol)
   KEGG R02864

20. L-threonine-O-3-phosphate carboxy-lyase, EC 4.1.1.81
   H+ + L-Threonine phosphate => CO2 + (R)-1-Aminopropan-2-yl phosphate  (cytosol)
   Genes: BD01_RS02770
   KEGG R06530

21. Nicotinate-nucleotide:dimethylbenzimidazole phospho-D-ribosyltransferase, EC 2.4.2.21
   Nicotinate ribonucleotide + Dimethylbenzimidazole <=> H+ + Niacin + alpha-Ribazole 5'-phosphate  (cytosol)
   Genes: cobT [BD01_RS02835]
   KEGG R04148

22. alpha-ribazole 5-phosphate phosphatase, EC 3.1.3.73
   H2O + alpha-Ribazole 5'-phosphate => Phosphate + alpha-Ribazole  (cytosol)
   KEGG R04594

23. protoheme ferro-lyase (protoporphyrin-forming), EC 4.99.1.1
   Protoporphyrin + Fe2+ => Heme + 2 H+  (cytosol)
   KEGG R00310

24. Protoporphyrinogen-IX:oxygen oxidoreductase, EC 1.3.3.4
   6 H2O + 2 Protoporphyrin => 3 O2 + 2 ProtoporphyrinogenIX  (cytosol)
   KEGG R03222

Subsystem: Porphyrin and chlorophyll metabolism